Organism: Marchantia polymorpha
Source: MpolymorphaCyc enzyme list, placed on PMN pathways by enzyme name (computationally predicted pathway/genome database)

Reactions in order:
1. S-adenosyl-L-methionine + chloride => S-adenosyl-L-homocysteine + methyl chloride (EC 2.1.1.165)
   no enzyme is linked to this step in the database
2. S-adenosyl-L-methionine + iodide => S-adenosyl-L-homocysteine + methyl iodide (EC 2.1.1.165)
   enzyme: halide ion methyltransferase, encoded by Mapoly0115s0024
3. S-adenosyl-L-methionine + bromide => S-adenosyl-L-homocysteine + methyl bromide (EC 2.1.1.165)
   no enzyme is linked to this step in the database
   follows step 1

Genes (1): Mapoly0115s0024

The pathway described above is: methylhalides biosynthesis (plants)

Identifier: PWY-6730
Synonyms: biogenesis of methylhalides (plants)
Pathway class: Other Biosynthesis
Evidence in the reference record: computational

Summary (from the reference record of this pathway):
In recent years the destruction of the ozone layer due to the action of halogen radicals and its negative effects on earth has occupied scientific and popular imagination. Methyl halides from biogenic emissions are the main transporters of halogen radicals from the atmosphere to stratosphere. Of the halides, methyl chloride is the most abundant and is released from specific fungi and plants and by the burning of biomass. methyl bromide, which was extensively used as a soil fumigant and is known to strongly deplete stratospheric ozone, has been prohibited in recent times, but is produced by some marine organisms. methyl iodide has lesser half life that methyl chloride and methyl bromide but is known to affect the formation of marine aerosol formation and cloud condensation nuclei [PMID 10508052]. The anthropogenic, marine and terrestrial biogenic sources of halides are known [PMID 11791711, 10508052], but the mechanisms of biosynthesis are poorly understood. The enzymes involved are halide ion methyltransferase (HMT) and halide/thiol methyltransferase (HTMT). Several flowering plant families are involved in the formation of methyl halides [PMID 2371563, 7721844].
